# O-Antigen nucleotide sugar biosynthesis - Frondihabitans sucicola
KEGG pathway fsb00541
Organism: Frondihabitans sucicola (Prokaryotes > Bacteria > Actinomycetota > Frondihabitans)
Projected from a reference pathway through KEGG orthologs, so not all of it need apply to this organism.
Class: Metabolism > Glycan biosynthesis and metabolism

dTDP-L-Rha biosynthesis, Glc-1P => dTDP-L-Rha (module M00793, partly present)
1. D-Glucose 1-phosphate => dTDP-glucose. dTTP + D-Glucose 1-phosphate <=> Diphosphate + dTDP-glucose (R02328, EC 2.7.7.24). Catalysed by glucose-1-phosphate thymidylyltransferase: rffH (GCM10025867_37700).
2. dTDP-glucose => dTDP-4-oxo-6-deoxy-D-glucose. dTDP-glucose <=> dTDP-4-oxo-6-deoxy-D-glucose + H2O (R06513, EC 4.2.1.46). Catalysed by dTDP-glucose 4,6-dehydratase: rfbB (GCM10025867_38030).
3. dTDP-4-oxo-6-deoxy-D-glucose => dTDP-4-dehydro-beta-L-rhamnose. Reaction R06514. No gene is listed for this step.
4. dTDP-4-dehydro-beta-L-rhamnose => dTDP-L-rhamnose. dTDP-L-rhamnose + NADP+ <=> dTDP-4-dehydro-beta-L-rhamnose + NADPH + H+ (R02777, EC 1.1.1.133). Catalysed by dTDP-4-dehydrorhamnose reductase: rfbD (GCM10025867_38040).

Further reactions
* UDP-glucose => UDP-glucuronate. UDP-glucose + H2O + 2 NAD+ <=> UDP-glucuronate + 2 NADH + 2 H+ (R00286, EC 1.1.1.22). Catalysed by UDPglucose 6-dehydrogenase: GCM10025867_30570, GCM10025867_38090.
* UDP-N-acetyl-2-amino-2-deoxy-D-glucuronate => UDP-2-acetamido-2-deoxy-alpha-D-ribo-hex-3-uluronate. UDP-N-acetyl-2-amino-2-deoxy-D-glucuronate + NAD+ <=> UDP-2-acetamido-2-deoxy-alpha-D-ribo-hex-3-uluronate + NADH + H+ (R10140, EC 1.1.1.335). Catalysed by UDP-N-acetyl-2-amino-2-deoxyglucuronate dehydrogenase: GCM10025867_26300.
* GDP-mannose => GDP-4-dehydro-6-deoxy-D-mannose. GDP-mannose <=> GDP-4-dehydro-6-deoxy-D-mannose + H2O (R00888, EC 4.2.1.47). Catalysed by GDPmannose 4,6-dehydratase: GCM10025867_37590, gmd (GCM10025867_37600).
* D-Mannose 1-phosphate <=> GDP-mannose. GTP + D-Mannose 1-phosphate <=> Diphosphate + GDP-mannose (R00885, EC 2.7.7.13). Catalysed by mannose-1-phosphate guanylyltransferase: GCM10025867_38390.
* D-Glucose 1-phosphate <=> UDP-glucose. UTP + D-Glucose 1-phosphate <=> Diphosphate + UDP-glucose (R00289, EC 2.7.7.9). Catalysed by UTP--glucose-1-phosphate uridylyltransferase: GCM10025867_17100.
* N-Acetyl-alpha-D-glucosamine 1-phosphate => UDP-N-acetyl-alpha-D-glucosamine. UTP + N-Acetyl-alpha-D-glucosamine 1-phosphate <=> Diphosphate + UDP-N-acetyl-alpha-D-glucosamine (R00416, EC 2.7.7.23). Catalysed by bifunctional UDP-N-acetylglucosamine pyrophosphorylase / glucosamine-1-phosphate N-acetyltransferase: glmU (GCM10025867_18600).

Other genes on the map
* GCM10025867_37380: UDP-glucose 4-epimerase GalE [K01784; EC 5.1.3.2]
* GCM10025867_37510: hypothetical protein [K01784; EC 5.1.3.2]
* manA (GCM10025867_00920): mannose-6-phosphate isomerase [K01809; EC 5.3.1.8]
* GCM10025867_37400: hypothetical protein [K01809; EC 5.3.1.8]
* GCM10025867_37310: hypothetical protein [K01840; EC 5.4.2.8]
